PlantSEED subsystem: Plastoquinone biosynthesis

Organism: Spirodela polyrhiza. PlantSEED functional roles with their genes and reactions; genes were assigned by protein similarity to curated Arabidopsis enzymes.

Aspartate aminotransferase (EC 2.6.1.1)
  genes: Spipo19G0006500, Spipo18G0007900, Spipo28G0010000, Spipo20G0028900
  2-Oxoglutarate + L-Tyrosine <=> L-Glutamate + p-hydroxyphenylpyruvate
  2-Oxoglutarate + L-Phenylalanine <=> L-Glutamate + Phenylpyruvate
  2-Oxoglutarate + L-Aspartate <=> L-Glutamate + Oxaloacetate
Histidinol-phosphate aminotransferase (EC 2.6.1.9)
  genes: Spipo3G0073900
  2-Oxoglutarate + L-histidinol-phosphate <=> L-Glutamate + imidazole acetol-phosphate
  2-Oxoglutarate + L-Tyrosine <=> L-Glutamate + p-hydroxyphenylpyruvate
Tyrosine aminotransferase (EC 2.6.1.5)
  genes: Spipo18G0015300, Spipo3G0044600
  2-Oxoglutarate + L-Tyrosine <=> L-Glutamate + p-hydroxyphenylpyruvate
4-hydroxyphenylpyruvate dioxygenase (EC 1.13.11.27)
  genes: Spipo13G0051500
  O2 + p-hydroxyphenylpyruvate => CO2 + Homogentisate
Homogentisate solanesyltransferase (EC 2.5.-)
  genes: Spipo2G0063700
  H+ + Homogentisate + Solanesyl diphosphate => CO2 + PPi + 2-Methyl-6-solanyl-1,4-benzoquinol
2-methyl-6-solanyl-1,4-benzoquinone methyltransferase, eukaryotic type
  genes: Spipo2G0019300, Spipo24G0023300
  S-Adenosyl-L-methionine + 2-Methyl-6-solanyl-1,4-benzoquinol <=> S-Adenosyl-homocysteine + H+ + Plastoquinol-9
Solanesyl diphosphate synthase (EC 2.5.1.85)
  genes: Spipo18G0029700, Spipo25G0002000
  Isopentenyldiphosphate + pendp => PPi + all-trans-Hexaprenyl diphosphate
  Isopentenyldiphosphate + Geranylgeranyl diphosphate => PPi + pendp
  Isopentenyldiphosphate + Solanesyl diphosphate => PPi + all trans Decaprenyl diphosphate
  Isopentenyldiphosphate + Farnesylfarnesylgeraniol => PPi + Solanesyl diphosphate
  Isopentenyldiphosphate + Farnesyldiphosphate => PPi + Geranylgeranyl diphosphate
  Isopentenyldiphosphate + all-trans-Heptaprenyl diphosphate => PPi + Farnesylfarnesylgeraniol
  Isopentenyldiphosphate + all-trans-Hexaprenyl diphosphate => PPi + all-trans-Heptaprenyl diphosphate

Class: Cofactors

MetaCyc pathways covered: plastoquinol-9 biosynthesis I; 4-hydroxyphenylpyruvate biosynthesis